Sulfoquinovose metabolism - Bradymonas sediminis
KEGG pathway bsed00566
Organism: Bradymonas sediminis (Prokaryotes > Bacteria > Deltaproteobacteria > Bradymonas)
Genes are placed on KEGG's reference pathway by orthology. The organism may not use every step.
Only part of this genome's gene assignments is listed here.

[Reactions]
* 6-Deoxy-6-sulfo-D-fructose => 6-Deoxy-6-sulfo-D-fructose 1-phosphate. ATP + 6-Deoxy-6-sulfo-D-fructose <=> ADP + 6-Deoxy-6-sulfo-D-fructose 1-phosphate (R10970, EC 2.7.1.184). Catalysed by sulfofructose kinase: DN745_06770.
* (2R)-3-Sulfolactate <=> 3-Sulfopyruvate. (2R)-3-Sulfolactate + NAD+ <=> 3-Sulfopyruvate + NADH + H+ (R07136, EC 1.1.1.37). Catalysed by malate dehydrogenase: DN745_00380.
